2-deoxy-D-ribose 1-phosphate degradation in Maribellus luteus

Class: Carbohydrate degradation. Proteins placed by automatic annotation (unreviewed entries).

Sub-pathway: D-glyceraldehyde 3-phosphate and acetaldehyde from 2-deoxy-alpha-D-ribose 1-phosphate
Step 2 of 2: deoxyribose-phosphate aldolase (EC 4.1.2.4). Genes: deoC (D1614_00415, A0A399T1V2)
  2-deoxy-D-ribose 5-phosphate = D-glyceraldehyde 3-phosphate + acetaldehyde [RHEA:12821]
